RNA processing > organelle machinery > post-transcriptional gene expression regulation > plastidial mRNA processing factor (CRP1)
Oryza alta, MapMan bin assignment (PLAZA 5.0)

Identifier: 16.11.5.2
Parent bin: RNA processing > organelle machinery > post-transcriptional gene expression regulation

Genes assigned to this bin (2):
- GWHGAZTO044461
- GWHGAZTO091944
